Organism: Pannonibacter phragmitetus. Proteins placed by automatic annotation (unreviewed entries).

Sub-pathway: 4-methyl-5-(2-phosphoethyl)-thiazole from 5-(2-hydroxyethyl)-4-methylthiazole
Step 1 of 1: hydroxyethylthiazole kinase (EC 2.7.1.50). Genes: thiM (APZ00_14815, A0A0U3FPP5)
  5-(2-hydroxyethyl)-4-methylthiazole + ATP = 4-methyl-5-(2-phosphooxyethyl)-thiazole + ADP + H(+) [RHEA:24212]

Sub-pathway: thiamine diphosphate from thiamine phosphate
Step 1 of 1: thiamine-phosphate kinase (EC 2.7.4.16). Genes: thiL (APZ00_22005, A0A0U3QA50)
  thiamine phosphate + ATP = thiamine diphosphate + ADP [RHEA:15913]

Not placed at a step:
Member: thiazole synthase (EC 2.8.1.10). Genes: thiG (APZ00_04825, A0A0L0IZ59)
  [ThiS sulfur-carrier protein]-C-terminal-Gly-aminoethanethioate + 2-iminoacetate + 1-deoxy-D-xylulose 5-phosphate = [ThiS sulfur-carrier protein]-C-terminal Gly-Gly + 2-[(2R,5Z)-2-carboxy-4-methylthiazol-5(2H)-ylidene]ethyl phosphate + 2 H2O + H(+) [RHEA:26297]
Member: aminopyrimidine aminohydrolase (EC 3.5.99.2). Genes: APZ00_24625 (A0A0L0IYH1), APZ00_07830 (A0A0U3P2A0), APZ00_19060 (A0A0U3PAY7)
  4-amino-5-aminomethyl-2-methylpyrimidine + H2O = 4-amino-5-hydroxymethyl-2-methylpyrimidine + NH4(+) [RHEA:31799]
  thiamine + H2O = 5-(2-hydroxyethyl)-4-methylthiazole + 4-amino-5-hydroxymethyl-2-methylpyrimidine + H(+) [RHEA:17509]
Other members. Genes: APZ00_14820 (A0A0U3EPL7)

Pathway: thiamine diphosphate biosynthesis (cofactor biosynthesis) in Pannonibacter phragmitetus.
